A KEGG organism pathway
Organism: Haloferax mediterranei (Prokaryotes > Archaea > Methanobacteriota > Haloferax)
Derived from the reference map by orthology, which does not show that the pathway is active here.

Interactions and regulation (reference wiring, genes placed by orthology)
Key: -> activation, -| inhibition, => induced expression, =| repressed expression, --- binding, -+- dissociation, ..> indirect effect, -/- lost interaction, ... state change.
moaD -> moaE

Genes
cysA (HFX_0022): thiosulfate sulfurtransferase [K01011; EC 2.8.1.1, 2.8.1.2]
cysA (HFX_0023): thiosulfate sulfurtransferase [K01011; EC 2.8.1.1, 2.8.1.2]
moaE (HFX_1946): molybdopterin converting factor, large subunit [K03635; EC 2.8.1.12]
moaA (HFX_2801): molybdenum cofactor biosynthesis protein A [K03639; EC 4.1.99.22]
moaD (HFX_2236): molybdopterin converting factor subunit 1 [K03636]
moaD (HFX_2634): molybdopterin converting factor small subunit [K03636]
moaC (HFX_1426): putative molybdenum cofactor biosynthesis protein C [K03637; EC 4.6.1.17]
moaB_1 (HFX_2666): molybdenum cofactor biosynthesis protein B [K03638; EC 2.7.7.75]
thiI (HFX_1741): thiamine biosynthesis protein ThiI [K03151; EC 2.8.1.4]
HFX_0204: hypothetical protein [K03154]

The pathway described above: Sulfur relay system - Haloferax mediterranei
KEGG pathway hme04122
Class: Genetic Information Processing > Folding, sorting and degradation

Ubiquitin and ubiquitin-like proteins (Ubls) are signalling messengers that control many cellular functions, such as cell proliferation, apoptosis, and DNA repair. It is suggested that Ub-protein modification evolved from prokaryotic sulfurtransfer systems. Molybdenum cofactor (Moco) and thiamin are sulfur-containing cofactors whose biosynthesis includes a key sulfur transfer step that uses unique sulfur carrier proteins, MoaD and ThiS. Ubiquitin, MoaD, and ThiS are all structurally related proteins whose C-termini are activated through adenylation by homologous E1-like enzymes. s2T biosynthesis may share similar chemistry with Moco and thiamin synthesis. In Saccharomyces cerevisiae, Urm1 and Uba4 function as part of a ubl protein conjugation system, though they have sequence homology to bacterial sulfur-transfer enzymes and the ability to function in sulfur transfer.
